# Protein homeostasis > ubiquitin-proteasome system > ubiquitin-fold protein conjugation > ubiquitin conjugation (ubiquitylation) > ubiquitin-ligase E3 activities > U-Box E3 ligase activities > bifunctional co-chaperone and E3 ubiquitin ligase (CHIP)

Organism: Trochodendron aralioides
Source: MapMan bin assignment (PLAZA 5.0)

Genes assigned to this bin (1):
- TAR381G1198

Identifier: 19.2.2.1.4.2.3
Parent bin: Protein homeostasis > ubiquitin-proteasome system > ubiquitin-fold protein conjugation > ubiquitin conjugation (ubiquitylation) > ubiquitin-ligase E3 activities > U-Box E3 ligase activities
